One subsystem of AGORA2 Dysgonomonas mossii DSM 22836, a genome-scale metabolic model of Dysgonomonas mossii DSM 22836, version 2.01: 15 reactions and 10 genes.

1. L-aspartate oxidase, EC 1.4.3.16
   L-aspartate + H2O + O2 => Hydrogen peroxide + Ammonium + Oxaloacetate  (cytosol)
   Genes: nadB
   MetaNetX MNXR81763

2. L-aspartate oxidase, EC 1.4.3.16
   L-aspartate + Fumarate => H+ + Iminoaspartate + Succinate  (cytosol)

3. quinolinate synthase, EC 4.1.99.-
   Dihydroxyacetone phosphate + Iminoaspartate => 2 H2O + phosphate + quinolinate(2-)  (cytosol)
   Genes: nadA
   MetaNetX MNXR84092

4. Nicotinate-Nucleotide Diphosphorylase (Carboxylating), EC 2.4.2.19
   2 H+ + 5-Phospho-alpha-D-ribose 1-diphosphate + quinolinate(2-) => CO2 + Nicotinate D-ribonucleotide + Diphosphate  (cytosol)
   Genes: nadC
   Rhea 12736; KEGG R03348; MetaNetX MNXR101980

5. Nicotinate-Nucleotide Adenylyltransferase, EC 2.7.7.1, 2.7.7.18
   ATP + H+ + Nicotinate D-ribonucleotide => Deamino-NAD+ + Diphosphate  (cytosol)
   Genes: nadD
   Rhea 22863; KEGG R03005; MetaNetX MNXR101978

6. NAD synthase (nh3), EC 6.3.1.5, 6.3.5.1
   ATP + Deamino-NAD+ + Ammonium => AMP + H+ + NAD+ + Diphosphate  (cytosol)
   Genes: HMPREF9456_RS01880
   Rhea 21191; KEGG R00189; MetaNetX MNXR101897

7. NAD Synthase (Glutamine-Hydrolysing), EC 6.3.5.1
   ATP + Deamino-NAD+ + L-glutamine + H2O => AMP + L-glutamate + H+ + NAD+ + Diphosphate  (cytosol)
   Genes: HMPREF9456_RS01880
   Rhea 24387; KEGG R00257; MetaNetX MNXR97678

8. Nicotinate-nucleotide dimethylbenzimidazole phosphoribosyltransferase, EC 2.4.2.21
   5,6-Dimethylbenzimidazole + Nicotinate D-ribonucleotide => N1-(5-Phospho-alpha-D-ribosyl)-5,6-dimethylbenzimidazole + H+ + Nicotinate  (cytosol)
   Genes: cobT
   MetaNetX MNXR3837

9. NAPRTase, EC 2.4.2.11
   H+ + Nicotinate + 5-Phospho-alpha-D-ribose 1-diphosphate => Nicotinate D-ribonucleotide + Diphosphate  (cytosol)
   Genes: pncB
   MetaNetX MNXR101910

10. nucleotide phosphatase, EC 2.4.2.1
   H+ + Nicotinate + alpha-D-Ribose 1-phosphate <=> Nicotinate D-ribonucleoside + phosphate  (cytosol)
   Genes: HMPREF9456_RS00565 or HMPREF9456_RS01060
   MetaNetX MNXR3856

11. Nicotinate D-Ribonucleoside Kinase, EC 2.7.1.173
   ATP + Nicotinate D-ribonucleoside => ADP + H+ + Nicotinate D-ribonucleotide  (cytosol)
   Rhea 25571; KEGG R03347; MetaNetX MNXR101960

12. L-aspartate oxidase, EC 1.4.3.16
   L-aspartate + O2 => Hydrogen peroxide + H+ + Iminoaspartate  (cytosol)
   Genes: nadB
   MetaNetX MNXR81767

13. NAD Kinase, EC 2.7.1.23
   ATP + NAD+ => ADP + H+ + NADP+  (cytosol)
   Genes: HMPREF9456_RS15630
   Rhea 18632; KEGG R00104; MetaNetX MNXR101882

14. NAD kinase (dTTP), EC 2.7.1.23
   dTTP + NAD+ => dTDP + H+ + NADP+  (cytosol)
   Genes: HMPREF9456_RS15630
   MetaNetX MNXR94325

15. Purine-Nucleoside Phosphorylase, EC 2.4.2.-, 2.4.2.1
   phosphate + N-Ribosylnicotinamide <=> H+ + Nicotinamide + alpha-D-Ribose 1-phosphate  (cytosol)
   Genes: HMPREF9456_RS01060 or HMPREF9456_RS00565
   KEGG R02294; MetaNetX MNXR103048

Genes: nadB, HMPREF9456_RS15630, HMPREF9456_RS01880, pncB, nadD, cobT, nadC, HMPREF9456_RS00565, HMPREF9456_RS01060, nadA

Subsystem: NAD metabolism